# Cell cycle organisation > DNA replication > preinitiation > MCM replicative DNA helicase complex > component MCM6

Organism: Saccharum spontaneum
Source: MapMan bin assignment (PLAZA 5.0)

Genes assigned to this bin (3):
- Sspon.07G0010760-1A
- Sspon.07G0010760-2B
- Sspon.07G0010760-3C

Identifier: 13.2.1.2.5
Parent bin: Cell cycle organisation > DNA replication > preinitiation > MCM replicative DNA helicase complex
